MapMan bin: RNA processing > organelle machineries > RNA editing > mitochondrial RNA editing > MEF3 RNA editing factor
Species: Arabidopsis thaliana
Database: MapMan bin assignment (Mercator4 X4, Ensembl Plants 39)
Identifier: 16.10.3.3.3
Parent bin: RNA processing > organelle machineries > RNA editing > mitochondrial RNA editing

Genes assigned to this bin (1):
- MEF3 (Pentatricopeptide repeat (PPR) superfamily protein)
